Cysteine biosynthesis in Pseudohongiella spirulinae KCTC 32221

Genome GCF_001444425.1 (Gammaproteobacteria); 6 of 8 orthologous groups present.

- CysN, Sulfate adenylyltransferase large subunit (COG2895; EC 2.7.7.4): PS2015_RS11640 (WP_058022396.1, 636 aa)
  sulfate + ATP + H(+) = adenosine 5'-phosphosulfate + diphosphate
- CysC, Adenylylsulfate kinase (COG0529; EC 2.7.1.25): PS2015_RS11640 (WP_058022396.1, 636 aa)
  adenosine 5'-phosphosulfate + ATP = 3'-phosphoadenylyl sulfate + ADP + H(+)
- CysH, Phosphoadenylyl sulfate (PAPS) reductase (COG0175; EC 1.8.4.8): PS2015_RS07855 (WP_082628222.1, 243 aa), PS2015_RS11635 (WP_257721217.1, 308 aa)
  [thioredoxin]-disulfide + sulfite + adenosine 3',5'-bisphosphate + 2 H(+) = [thioredoxin]-dithiol + 3'-phosphoadenylyl sulfate
- CysI, Sulfite reductase beta subunit (hemoprotein) (COG0155; EC 1.8.1.2): PS2015_RS07255 (WP_058021587.1, 561 aa)
  hydrogen sulfide + 3 NADP(+) + 3 H2O = sulfite + 3 NADPH + 4 H(+)
- CysE, Serine acetyltransferase (COG1045; EC 2.3.1.30): PS2015_RS10595 (WP_058022216.1, 259 aa)
  L-serine + acetyl-CoA = O-acetyl-L-serine + CoA
- CysK, Cysteine synthase (COG0031; EC 2.5.1.47): PS2015_RS07940 (WP_058021701.1, 305 aa)
  O-acetyl-L-serine + hydrogen sulfide = L-cysteine + acetate
Not found in this genome: MET3 (COG2046), CysJ (COG0369)
